Organism: Anaerotruncus colihominis VE303-02, genome GCF_023008305.1 (Clostridia); 1 of 7 orthologous groups of one pathway present.

- DotG, Type IVB secretion/DNA transfer system protein DotG/IcmE, contains pentapeptide repeats (COG1357): K5I23_RS04490 (WP_191441029.1, 260 aa), K5I23_RS16305 (WP_024730486.1, 178 aa)
Not found in this genome: DotC (COG6034), DotD (COG6035), DotE (COG6036), DotF (COG6037), DotH (COG6038), DotN (COG6039)

Pathway or system: Type IVB secretion/DNA transfer system.
